Tricarboxylic acid cycle in Allostreptomyces psammosilenae

Class: Carbohydrate metabolism. Proteins placed by automatic annotation (unreviewed entries).

Sub-pathway: isocitrate from oxaloacetate
Step 1 of 2: citrate synthase (unknown stereospecificity) (EC 2.3.3.16); citrate (Si)-synthase (EC 2.3.3.1). Genes: FHU37_005350 (A0A853ACP4)
  oxaloacetate + acetyl-CoA + H2O = citrate + CoA + H(+) [RHEA:16845]
Step 2 of 2: aconitate hydratase (EC 4.2.1.3). Genes: FHU37_000155 (A0A852ZY65)
  citrate = D-threo-isocitrate [RHEA:10336]

Sub-pathway: succinyl-CoA from 2-oxoglutarate (dehydrogenase route)
Step 1 of 1: dihydrolipoyllysine-residue succinyltransferase (EC 2.3.1.61); oxoglutarate dehydrogenase (succinyl-transferring) (EC 1.2.4.2); 2-oxoglutarate decarboxylase (EC 4.1.1.71); 2-hydroxy-3-oxoadipate synthase (EC 2.2.1.5). Genes: FHU37_003276 (A0A852ZVB2)
  N(6)-[(R)-dihydrolipoyl]-L-lysyl-[protein] + succinyl-CoA = N(6)-[(R)-S(8)-succinyldihydrolipoyl]-L-lysyl-[protein] + CoA [RHEA:15213]
  N(6)-[(R)-lipoyl]-L-lysyl-[protein] + 2-oxoglutarate + H(+) = N(6)-[(R)-S(8)-succinyldihydrolipoyl]-L-lysyl-[protein] + CO2 [RHEA:12188]
  2-oxoglutarate + H(+) = succinate semialdehyde + CO2 [RHEA:10524]
  glyoxylate + 2-oxoglutarate + H(+) = 2-hydroxy-3-oxoadipate + CO2 [RHEA:14341]

Sub-pathway: succinate from succinyl-CoA (ligase route)
Step 1 of 1: succinate--CoA ligase (ADP-forming) (EC 6.2.1.5); succinate--CoA ligase (GDP-forming) (EC 6.2.1.4). Genes: sucC (FHU37_004982, A0A853A000), sucD (FHU37_004983, A0A853A503)
  succinate + ATP + CoA = succinyl-CoA + ADP + phosphate [RHEA:17661]
  GTP + succinate + CoA = succinyl-CoA + GDP + phosphate [RHEA:22120]

Sub-pathway: fumarate from succinate (eukaryal route)
Step 1 of 1: succinate dehydrogenase (EC 1.3.5.1). Genes: FHU37_005018 (A0A853A0U1)
  a quinone + succinate = fumarate + a quinol [RHEA:40523]

Sub-pathway: (S)-malate from fumarate
Step 1 of 1: fumarate hydratase (EC 4.2.1.2). Genes: fumC (FHU37_005072, A0A853A088)
  (S)-malate = fumarate + H2O [RHEA:12460]

Not placed at a step:
Other members. Genes: FHU37_004755 (A0A852ZZG2)
